One subsystem of AGORA2 Prevotella micans F0438, a genome-scale metabolic model of Prevotella micans F0438, version 2.01: 21 reactions and 17 genes.
Reactions are grouped by the subsystem they have in other AGORA2 strains.

reaction | equation | compartment | EC | gene rule | PMID
6-phospho-beta-glucosidase | H2O + Salicin 6-phosphate -> 2-(Hydroxymethyl)phenol + D-Glucose 6-phosphate | cytoplasm | 3.2.1.86 | - | -
alpha-D-Glucose 6-phosphate ketol-isomerase | D-Glucose 6-phosphate <-> beta-D-glucose 6-phosphate | cytoplasm | 5.3.1.9 | HMPREF9140_RS03080 | -
beta-D-Glucose 6-phosphate ketol-isomerase | beta-D-glucose 6-phosphate <-> D-Fructose 6-phosphate | cytoplasm | 5.3.1.9 | HMPREF9140_RS03080 | -
Phosphofructokinase | ATP + D-Fructose 6-phosphate -> ADP + D-Fructose 1,6-bisphosphate + H+ | cytoplasm | 2.7.1.11 | HMPREF9140_RS07015 | -
Fructose-Bisphosphate Aldolase | D-Fructose 1,6-bisphosphate <-> Dihydroxyacetone phosphate + Glyceraldehyde 3-phosphate | cytoplasm | 4.1.2.13 | HMPREF9140_RS08695 | -
Triose-Phosphate Isomerase | Dihydroxyacetone phosphate <-> Glyceraldehyde 3-phosphate | cytoplasm | 5.3.1.1 | HMPREF9140_RS09200 or HMPREF9140_RS09195 | -
Glyceraldehyde-3-Phosphate Dehydrogenase | Glyceraldehyde 3-phosphate + NAD+ + phosphate <-> 3-Phospho-D-glyceroyl phosphate + H+ + NADH | cytoplasm | 1.2.1.12, 1.2.1.59 | HMPREF9140_RS07810 | -
Phosphoglycerate Kinase | 3-Phospho-D-glycerate + ATP <-> 3-Phospho-D-glyceroyl phosphate + ADP | cytoplasm | 2.7.2.3 | HMPREF9140_RS01750 | -
Glucose-6-Phosphate Isomerase | D-Glucose 6-phosphate <-> D-Fructose 6-phosphate | cytoplasm | 5.3.1.9 | HMPREF9140_RS03080 | -
phosphoglucomutase | beta D-Glucose 1-phosphate <-> beta-D-glucose 6-phosphate | cytoplasm | 5.4.2.2 | HMPREF9140_RS03085 | -
Phosphoglucomutase | D-Glucose 1-phosphate <-> D-Glucose 6-phosphate | cytoplasm | 5.4.2.2, 5.4.2.5, 5.4.2.8 | HMPREF9140_RS07710 | -
Enolase | D-Glycerate 2-phosphate <-> H2O + Phosphoenolpyruvate | cytoplasm | 4.2.1.11 | HMPREF9140_RS05745 | -
Pyruvate Kinase | ADP + H+ + Phosphoenolpyruvate -> ATP + Pyruvate | cytoplasm | 2.7.1.40 | HMPREF9140_RS02550 | -
Pyruvate,phosphate dikinase. | ATP + phosphate + Pyruvate -> AMP + H+ + Phosphoenolpyruvate + Diphosphate | cytoplasm | 2.7.9.1 | HMPREF9140_RS01900 | -
phosphoenolpyruvate synthase | ATP + H2O + Pyruvate -> AMP + 2 H+ + Phosphoenolpyruvate + phosphate | cytoplasm | 2.7.9.2 | HMPREF9140_RS02950 | -
aldose 1-epimerase (glucose), reversible | beta D-glucose <-> D-glucose | cytoplasm | 5.1.3.3 | HMPREF9140_RS01520 | -
Hexokinase (D-Glucose:ATP) | ATP + D-glucose -> ADP + D-Glucose 6-phosphate + H+ | cytoplasm | 2.7.1.1, 2.7.1.2 | HMPREF9140_RS08825 | -
ATPD-glucose 6-phosphotransferase | ATP + beta D-glucose -> ADP + beta-D-glucose 6-phosphate + H+ | cytoplasm | 2.7.1.1 | HMPREF9140_RS08825 | -
pyruvate dehydrogenase (dihydrolipoamide dehydrogenase) | dihydrolipoamide + NAD+ -> H+ + lipoamide + NADH | cytoplasm | 1.8.1.4 | HMPREF9140_RS02635 | -
Phosphofructokinase | ATP + D-Tagatose 6-phosphate -> ADP + H+ + D-Tagatose 1,6-biphosphate | cytoplasm | 2.7.1.11 | HMPREF9140_RS07015 | -
Phosphoglycerate Mutase | D-Glycerate 2-phosphate <-> 3-Phospho-D-glycerate | cytoplasm | 5.4.2.1, 5.4.2.11, 5.4.2.12 | HMPREF9140_RS09015 | -

Subsystem: Glycolysis/gluconeogenesis